Carnitine biosynthesis in Bifiguratus adelaidae

Class: Amine and polyamine biosynthesis. Proteins placed by automatic annotation (unreviewed entries).

Member: trimethyllysine dioxygenase (EC 1.14.11.8). Genes: BZG36_04456 (A0A261XVE1)
  N(6),N(6),N(6)-trimethyl-L-lysine + 2-oxoglutarate + O2 = (3S)-3-hydroxy-N(6),N(6),N(6)-trimethyl-L-lysine + succinate + CO2 [RHEA:14181]
